One subsystem of Gut microbiome atlas model msp_0805, a genome-scale metabolic model of unclassified Roseburia (metagenomic species pangenome msp_0805): 4 reactions.
The model file names no subsystems; reactions are grouped by the subsystem or pathway that their identifiers have in BiGG, VMH, KEGG or MetaCyc, so a group may be only a fragment of its pathway.

- H2O + 3-phosphoadenylylsulfate -> Phosphate + H+ + APS in the cytosol. 3'-Phospho-5'-adenylyl sulfate 3'(2')-phosphohydrolase (EC 3.1.3.7), no gene assigned.
- H2O + O2 + S -> H+ + Sulfite in the cytosol. Sulfur:oxygen oxidoreductase (EC 1.13.11.18), no gene assigned.
- H2O + O2 + Sulfite -> H2O2 + Sulfate + H+ in the cytosol. Sulfite:oxygen oxidoreductase (EC 1.8.3.1), no gene assigned.
- Sulfite + Thiocyanate -> HCN + H2S2O3 in the cytosol. thiosulfate:cyanide sulfurtranserase (EC 2.8.1.1), no gene assigned.

Subsystem: Sulfur metabolism